A KEGG organism pathway
Organism: Corynebacterium uterequi (Prokaryotes > Bacteria > Actinomycetota > Corynebacterium)
Genes are placed on KEGG's reference pathway by orthology. The organism may not use every step.

[Reaction sequence 1 (genes listed for only part of it)]
1. GTP => Formamidopyrimidine nucleoside triphosphate. GTP + H2O <=> Formamidopyrimidine nucleoside triphosphate (R00428, EC 3.5.4.16). Catalysed by GTP cyclohydrolase IA: folE (CUTER_09545).
2. Formamidopyrimidine nucleoside triphosphate => 2,5-Diaminopyrimidine nucleoside triphosphate. Formamidopyrimidine nucleoside triphosphate + H2O <=> 2,5-Diaminopyrimidine nucleoside triphosphate + Formate (R05046, EC 3.5.4.16). Catalysed by GTP cyclohydrolase IA: folE.
3. 2,5-Diaminopyrimidine nucleoside triphosphate <=> 2,5-Diamino-6-(5'-triphosphoryl-3',4'-trihydroxy-2'-oxopentyl)-amino-4-oxopyrimidine (R05048, EC 3.5.4.16). Catalysed by GTP cyclohydrolase IA: folE.
4. 2,5-Diamino-6-(5'-triphosphoryl-3',4'-trihydroxy-2'-oxopentyl)-amino-4-oxopyrimidine => 7,8-Dihydroneopterin 3'-triphosphate. 7,8-Dihydroneopterin 3'-triphosphate + H2O <=> 2,5-Diamino-6-(5'-triphosphoryl-3',4'-trihydroxy-2'-oxopentyl)-amino-4-oxopyrimidine (R04639, EC 3.5.4.16). Catalysed by GTP cyclohydrolase IA: folE.
5. 7,8-Dihydroneopterin 3'-triphosphate => Dihydroneopterin phosphate. Reaction R04638. No gene is listed for this step.
6. Dihydroneopterin phosphate => 7,8-Dihydroneopterin. Reaction R04621. No gene is listed for this step.
  Alternative to steps 5-6: 7,8-Dihydroneopterin 3'-triphosphate => 7,8-Dihydroneopterin. 7,8-Dihydroneopterin 3'-triphosphate + 3 H2O <=> 7,8-Dihydroneopterin + 3 Orthophosphate (R04620, EC 3.1.3.1). Catalysed by alkaline phosphatase D: phoD2 (CUTER_07855), CUTER_10710.
7. 7,8-Dihydroneopterin => 6-(Hydroxymethyl)-7,8-dihydropterin. 7,8-Dihydroneopterin <=> Glycolaldehyde + 6-(Hydroxymethyl)-7,8-dihydropterin (R03504, EC 4.1.2.25). Catalysed by 7,8-dihydroneopterin aldolase/epimerase/oxygenase: CUTER_09535.
8. 6-(Hydroxymethyl)-7,8-dihydropterin => 6-Hydroxymethyl-7,8-dihydropterin diphosphate. ATP + 6-(Hydroxymethyl)-7,8-dihydropterin <=> AMP + 6-Hydroxymethyl-7,8-dihydropterin diphosphate (R03503, EC 2.7.6.3). Catalysed by 2-amino-4-hydroxy-6-hydroxymethyldihydropteridine diphosphokinase: folK (CUTER_09530).
9. From the product of step 7: 6-(Hydroxymethyl)-7,8-dihydropterin => Dihydropteroate. 6-(Hydroxymethyl)-7,8-dihydropterin + 4-Aminobenzoate <=> Dihydropteroate + H2O (R03066, EC 2.5.1.15). Catalysed by dihydropteroate synthase: folP1 (CUTER_09540).
10. From the product of step 8: 6-Hydroxymethyl-7,8-dihydropterin diphosphate => Dihydropteroate. 6-Hydroxymethyl-7,8-dihydropterin diphosphate + 4-Aminobenzoate <=> Diphosphate + Dihydropteroate (R03067, EC 2.5.1.15). Catalysed by dihydropteroate synthase: folP1.
11. Dihydropteroate => Dihydrofolate. ATP + Dihydropteroate + L-Glutamate <=> ADP + Orthophosphate + Dihydrofolate (R02237, EC 6.3.2.12, 6.3.2.17). Catalysed by dihydrofolate synthase / folylpolyglutamate synthase: folC (CUTER_08310).
12. Dihydrofolate <=> Tetrahydrofolate. Tetrahydrofolate + NAD+ <=> Dihydrofolate + NADH + H+ (R00936, EC 1.5.1.3). Catalysed by dihydrofolate reductase: folA (CUTER_03265). Alternatively: Tetrahydrofolate + NADP+ <=> Dihydrofolate + NADPH + H+ (R00939, EC 1.5.1.3). Catalysed by dihydrofolate reductase: folA.

[Reaction sequence 2 (genes listed for only part of it)]
1. GTP => (8S)-3',8-Cyclo-7,8-dihydroguanosine 5'-triphosphate. GTP + S-Adenosyl-L-methionine + Reduced acceptor <=> (8S)-3',8-Cyclo-7,8-dihydroguanosine 5'-triphosphate + 5'-Deoxyadenosine + L-Methionine + Acceptor (R09394, EC 4.1.99.22). Catalysed by GTP 3',8-cyclase: moaA (CUTER_04405).
2. (8S)-3',8-Cyclo-7,8-dihydroguanosine 5'-triphosphate => Precursor Z. (8S)-3',8-Cyclo-7,8-dihydroguanosine 5'-triphosphate + H2O <=> Precursor Z + Diphosphate (R11372, EC 4.6.1.17). Catalysed by cyclic pyranopterin monophosphate synthase: moaC (CUTER_04395).
3. Precursor Z => Molybdopterin. Precursor Z + 2 Thiocarboxy-[sulfur-carrier protein] <=> Molybdopterin + 2 Sulfur-carrier protein (R09395, EC 2.8.1.12). Catalysed by molybdopterin synthase catalytic subunit: CUTER_00515.
4. Molybdopterin => Adenylated molybdopterin. Reaction R09726. No gene is listed for this step.
5. Adenylated molybdopterin => Molybdoenzyme molybdenum cofactor. Adenylated molybdopterin + Molybdate <=> Molybdoenzyme molybdenum cofactor + AMP + H2O (R09735, EC 2.10.1.1). Catalysed by molybdopterin molybdotransferase: moeA3 (CUTER_00525), moeA1 (CUTER_03480), moeA2 (CUTER_04400).

[Further reactions]
  GTP => 2,5-Diamino-6-(5-phospho-D-ribosylamino)pyrimidin-4(3H)-one. GTP + 4 H2O <=> Formate + 2,5-Diamino-6-(5-phospho-D-ribosylamino)pyrimidin-4(3H)-one + 2 Orthophosphate (R00425, EC 3.5.4.25). Catalysed by 3,4-dihydroxy 2-butanone 4-phosphate synthase / GTP cyclohydrolase II: ribBA (CUTER_05875).
  7,8-Dihydroneopterin => 7,8-Dihydroxanthopterin. 7,8-Dihydroneopterin + Oxygen <=> 7,8-Dihydroxanthopterin + Formate + Glycolaldehyde (R11037, EC 1.13.11.81). Catalysed by 7,8-dihydroneopterin aldolase/epimerase/oxygenase: CUTER_09535.
  7,8-Dihydroneopterin <=> 7,8-Dihydromonapterin (R11073, EC 5.1.99.8). Catalysed by 7,8-dihydroneopterin aldolase/epimerase/oxygenase: CUTER_09535.
  Dihydrofolate <=> Folate. Dihydrofolate + NAD+ <=> Folate + NADH + H+ (R02235, EC 1.5.1.3). Catalysed by dihydrofolate reductase: folA.
  Folate => Tetrahydrofolate. Tetrahydrofolate + 2 NAD+ <=> Folate + 2 NADH + 2 H+ (R00937, EC 1.5.1.3). Catalysed by dihydrofolate reductase: folA.
  Tetrahydrofolate <=> THF-L-glutamate. ATP + Tetrahydrofolate + L-Glutamate <=> ADP + Orthophosphate + THF-L-glutamate (R00942, EC 6.3.2.17). Catalysed by dihydrofolate synthase / folylpolyglutamate synthase: folC.
  Folate => Tetrahydrofolate. Tetrahydrofolate + 2 NADP+ <=> Folate + 2 NADPH + 2 H+ (R00940, EC 1.5.1.3). Catalysed by dihydrofolate reductase: folA.
  Dihydrofolate <=> Folate. Dihydrofolate + NADP+ <=> Folate + NADPH + H+ (R02236, EC 1.5.1.3). Catalysed by dihydrofolate reductase: folA.
  7,8-Dihydrobiopterin => Tetrahydrobiopterin. Tetrahydrobiopterin + NADP+ <=> 7,8-Dihydrobiopterin + NADPH + H+ (R11765, EC 1.5.1.3). Catalysed by dihydrofolate reductase: folA.
  4-Amino-4-deoxychorismate => 4-Aminobenzoate. 4-Amino-4-deoxychorismate <=> 4-Aminobenzoate + Pyruvate (R05553, EC 4.1.3.38). Catalysed by 4-amino-4-deoxychorismate lyase: CUTER_09210.
  THF-polyglutamate <=> THF-polyglutamate. ATP + THF-polyglutamate(n) + L-Glutamate <=> ADP + Orthophosphate + THF-polyglutamate(n+1) (R04241, EC 6.3.2.17). Catalysed by dihydrofolate synthase / folylpolyglutamate synthase: folC.

The pathway described above: Folate biosynthesis - Corynebacterium uterequi
KEGG pathway cut00790
Class: Metabolism > Metabolism of cofactors and vitamins

[Modules complete in this genome]
  Tetrahydrofolate biosynthesis, GTP => THF (M00126)
